cycloartenol biosynthesis

Organism: Linum usitatissimum
Source: FlaxCyc enzyme list, placed on PMN pathways by enzyme name (computationally predicted pathway/genome database)

Identifier: PWY-8028
Pathway class: Sterol Biosynthesis; Triterpenoid Biosynthesis
Linked pathways: cycloartenol -> ergosterol biosynthesis II; (3S)-2,3-epoxy-2,3-dihydrosqualene -> epoxysqualene biosynthesis
Evidence in the reference record: experimental
References: PMID 18154734

Summary (from the reference record of this pathway):
Oxidosqualene cyclases (OSCs) are among the most conserved sterol bosynthetic enzymes at the sequence level, and homologues have been detected in all species capable of sterol synthesis. There are two main types of sterols-producing OSCs based on the end product of the cyclization: EC 5.4.99.7, lanosterol synthase, which is found in animals, fungi, choanozoa, trypanosomatids, dinoflagellates, and some bacteria such as Methylococcus capsulatus; and EC 5.4.99.8, cycloartenol synthase, which is found in higher plants, red and green algae, amoebozoa, diatoms, euglenids, heterolobosea and some bacteria such as Stigmatella aurantiaca (see cycloartenol biosynthesis) [PMID 12519197, 24596261]. A rare third type is EC 5.4.99.47, parkeol synthase [PMID 21526825]. The reaction catalyzed by OSCs is remarkably complex [PMID 16754609]. The key steps in the cyclization include: 1. Positioning of squalene 2,3-epoxide in a prefolded configuration within the active site. 2. Protonation of the epoxide group by a catalytic acid. 3. Ring formation, during which cation intermediates are stabilized by cation–π interactions with aromatic residues of the active site, followed by migration of the cation out to C20. 4. Skeletal rearrangement via hydride- and methyl-shifts (largely spontaneous) as the proton migrates back to a region of high π-electron density around the B/C rings. 5. Deprotonation by basic residues to quench the final protosteryl cation; the position of the deprotonation determines the OSC product (lanosterol versus cycloartenol). It has been proposed that the ancestral sterol biosynthesis pathway produced cycloartenol as a final product, and that the evolution of the pathway beyond cycloartenol took place only as a result of the rising concentrations of oxygen in the atmosphere following the onset of photosynthesis [PMID 9383366].

Reactions in order:
1. (3S)-2,3-epoxy-2,3-dihydrosqualene => cycloartenol (EC 5.4.99.8; CYCLOARTENOL-SYNTHASE-RXN)
   enzyme: cycloartenol synthase, encoded by LUS10025684.G, LUS10008544.G, LUS10032146.G, LUS10014538.G

Genes (4): LUS10025684.G, LUS10008544.G, LUS10032146.G, LUS10014538.G
